Organism: Daucus carota
Source: MapMan bin assignment (PLAZA 5.0)

Complex (11):
DCAR_024111 DCAR_002199 DCAR_006712 DCAR_022370 DCAR_002698 DCAR_030894 DCAR_025010 DCAR_031813 DCAR_019429 DCAR_030714 DCAR_012175

Recruiting (11):
DCAR_000389 DCAR_002901 DCAR_004953 DCAR_005766 DCAR_006832 DCAR_007301 DCAR_018313 DCAR_025100 DCAR_027773 DCAR_029359 DCAR_030227

MapMan bin: Vesicle trafficking > ER export trafficking > Coat protein II (COPII) coatomer machinery
Identifier: 22.1.1
Parent bin: Vesicle trafficking > ER export trafficking
Child terms with annotated genes: Vesicle trafficking > ER export trafficking > Coat protein II (COPII) coatomer machinery > coat protein complex (11); Vesicle trafficking > ER export trafficking > Coat protein II (COPII) coatomer machinery > coat protein recruiting (11)
